Cyanoamino acid metabolism - Fretibacter rubidus
KEGG pathway frb00460
Organism: Fretibacter rubidus (Prokaryotes > Bacteria > Alphaproteobacteria > Fretibacter)
The steps and any description are KEGG's general ones. This genome's genes are matched to them by orthology.
Only part of this genome's gene assignments is listed here.
Class: Metabolism > Metabolism of other amino acids

## Reactions
- Dhurrin => (S)-4-Hydroxymandelonitrile. Dhurrin + H2O <=> (S)-4-Hydroxymandelonitrile + beta-D-Glucose (R10035, EC 3.2.1.21). Catalysed by beta-glucosidase: AB6B37_11390.
- Glycine <=> L-Serine. 5,10-Methylenetetrahydrofolate + Glycine + H2O <=> Tetrahydrofolate + L-Serine (R00945, EC 2.1.2.1). Catalysed by glycine hydroxymethyltransferase: glyA (AB6B37_04015).
- Prunasin => Mandelonitrile. Prunasin + H2O <=> Mandelonitrile + D-Glucose (R02558, EC 3.2.1.21). Catalysed by beta-glucosidase: AB6B37_11390.
- Amygdalin => Prunasin. Prunasin + D-Glucose <=> Amygdalin + H2O (R02985, EC 3.2.1.21). Catalysed by beta-glucosidase: AB6B37_11390.
- Lotaustralin => (2R)-2-Hydroxy-2-methylbutanenitrile. Lotaustralin + H2O <=> (2R)-2-Hydroxy-2-methylbutanenitrile + beta-D-Glucose (R10039, EC 3.2.1.21). Catalysed by beta-glucosidase: AB6B37_11390.
- Linamarin => Acetone cyanohydrin. Linamarin + H2O <=> Acetone cyanohydrin + beta-D-Glucose (R10040, EC 3.2.1.21). Catalysed by beta-glucosidase: AB6B37_11390.
